# Cell wall organisation > cutin and suberin > cuticular lipid formation > monoacylglyceryl ester monomer biosynthesis

Organism: Trochodendron aralioides
Source: MapMan bin assignment (PLAZA 5.0)

Cell wall organisation > cutin and suberin > cuticular lipid formation > monoacylglyceryl ester monomer biosynthesis > cutin sn-glycerol-3-phosphate acyltransferase (3):
- TAR369G0983
- TAR375G0660
- TAR623G0991

Cell wall organisation > cutin and suberin > cuticular lipid formation > monoacylglyceryl ester monomer biosynthesis > suberin sn-glycerol-3-phosphate acyltransferase (3):
TAR633G2126, TAR636G1492, TAR636G2781

Identifier: 21.9.1.5
Parent bin: Cell wall organisation > cutin and suberin > cuticular lipid formation
Child terms with annotated genes: Cell wall organisation > cutin and suberin > cuticular lipid formation > monoacylglyceryl ester monomer biosynthesis > cutin sn-glycerol-3-phosphate acyltransferase (3); Cell wall organisation > cutin and suberin > cuticular lipid formation > monoacylglyceryl ester monomer biosynthesis > suberin sn-glycerol-3-phosphate acyltransferase (3)
